Pathway: ErbB signaling pathway - Brugia malayi (filaria)
KEGG pathway bmy04012
Organism: Brugia malayi (filaria) (Eukaryotes > Animals > other Ecdysozoa > Nematodes)
Derived from the reference map by orthology, which does not show that the pathway is active here.
Class: Environmental Information Processing > Signal transduction

The ErbB family of receptor tyrosine kinases (RTKs) couples binding of extracellular growth factor ligands to intracellular signaling pathways regulating diverse biologic responses, including proliferation, differentiation, cell motility, and survival. Ligand binding to the four closely related members of this RTK family -epidermal growth factor receptor (EGFR, also known as ErbB-1 or HER1), ErbB-2 (HER2), ErbB-3 (HER3), and ErbB-4 (HER4)-induces the formation of receptor homo- and heterodimers and the activation of the intrinsic kinase domain, resulting in phosphorylation on specific tyrosine residues (pY) within the cytoplasmic tail. Signaling effectors containing binding pockets for pY-containing peptides are recruited to activated receptors and induce the various signaling pathways. The Shc- and/or Grb2-activated mitogen-activated protein kinase (MAPK) pathway is a common target downstream of all ErbB receptors. Similarly, the phosphatidylinositol-3-kinase (PI-3K) pathway is directly or indirectly activated by most ErbBs. Several cytoplasmic docking proteins appear to be recruited by specific ErbB receptors and less exploited by others. These include the adaptors Crk, Nck, the phospholipase C gamma (PLCgamma), the intracellular tyrosine kinase Src, or the Cbl E3 ubiquitin protein ligase.

Interactions and regulation (reference wiring, genes placed by orthology)
* Bma-let-23 activates Bma-sli-1, Bma-sta-1 and Bma-ced-2 by phosphorylation.
* Bma-let-23 activates Bma-src-1 and Bma-sem-5.
* Bma-let-23 acts indirectly on Bma-nck-1.
* Bma-ced-2 activates Bma-abl-1.
* Bma-sem-5 activates Bma-sos-1.
* Bma-sos-1 activates Bma-let-60.
* Bma-let-60 activates Bma-lin-45.
* Bma-lin-45 activates Bma-mek-2 by phosphorylation.
* Bma-mek-2 activates Bma-mpk-1 by phosphorylation.
* Bma-mpk-1 activates Bma-lin-1 by phosphorylation.
* Bma-let-23 activates Bma-sta-1 and Bma-ced-2 by phosphorylation.
* Bma-let-23 activates Bma-src-1 and Bma-sem-5.
* Bm4039/Bma-sek-3 activates Bm9350/Bma-jnk-1 by phosphorylation.
* Bm9350/Bma-jnk-1 activates Bma-jun-1 and Bma-lin-1 by phosphorylation.
* Bma-age-1/Bma-aap-1 is linked to Bma-akt-1 via Phosphatidylinositol-3,4,5-trisphosphate.
* Bma-akt-1 activates Bm1727 by phosphorylation.
* Bma-akt-1 inhibits Bm17519/Bm6312 by phosphorylation.
* Bm1727 activates Bma-rsks-1 by phosphorylation.

Genes
* Bma-let-23 (BM_BM7615): Uncharacterized protein [K04361; EC 2.7.10.1]
* Bma-sli-1 (BM_BM5061): signal transduction protein CBL-B, putative [K04707; EC 2.3.2.27]
* Bma-sta-1 (BM_BM6729): Uncharacterized protein [K11224]
* Bma-src-1 (BM_BM7182): SRC-1, putative [K05704; EC 2.7.10.2]
* Bma-ced-2 (BM_BM6517): Uncharacterized protein [K04438]
* Bma-abl-1 (BM_BM5124): Tyrosine-protein kinase abl-1, putative [K06619; EC 2.7.10.2]
* Bma-nck-1 (BM_BM7478): Uncharacterized protein [K19862]
* Bm4039 (BM_BM4039): Serine/threonine-protein kinase F42G10.2, putative [K04430; EC 2.7.12.2]
* Bma-sek-3 (BM_BM9351): Protein kinase domain containing protein [K04430; EC 2.7.12.2]
* Bm9350 (BM_BM9350): Uncharacterized protein [K04440; EC 2.7.11.24]
* Bma-jnk-1 (BM_BM1820): Uncharacterized protein [K04440; EC 2.7.11.24]
* Bma-jun-1 (BM_BM5997): Conserved hypothetical protein, putative [K04448]
* Bma-lin-1 (BM_BM7152): Hexokinase family protein [K04375]
* Bma-sem-5 (BM_BM2205): Uncharacterized protein [K04364]
* Bma-sos-1 (BM_BM6081): Uncharacterized protein [K03099]
* Bma-let-60 (BM_BM16898): Uncharacterized protein [K07827]
* Bma-lin-45 (BM_BM7093): Uncharacterized protein [K04365; EC 2.7.11.1]
* Bma-mek-2 (BM_BM6799): Uncharacterized protein [K04368; EC 2.7.12.2]
* Bma-mpk-1 (BM_BM4047): Uncharacterized protein [K04371; EC 2.7.11.24]
* Bma-age-1 (BM_BM1757): Phosphatidylinositol 3- and 4-kinase family protein [K00922; EC 2.7.1.153]
* Bma-aap-1 (BM_BM7280): Uncharacterized protein [K02649]
* Bma-akt-1 (BM_BM2161): Uncharacterized protein [K04456; EC 2.7.11.1]
* Bm1727 (BM_BM1727): Uncharacterized protein [K07203; EC 2.7.11.1]
* Bma-rsks-1 (BM_BM6597): Uncharacterized protein [K04688; EC 2.7.11.1]
* Bm17519 (BM_BM17519): Uncharacterized protein [K03083; EC 2.7.11.26]
* Bm6312 (BM_BM6312): Uncharacterized protein [K03083; EC 2.7.11.26]

Compounds on the reference map, across all species
Calcium cation; Diacylglycerol; D-myo-Inositol 1,4,5-trisphosphate; Phosphatidylinositol-3,4,5-trisphosphate

Related pathways
* MAPK signaling pathway; Calcium signaling pathway; mTOR signaling pathway
